Glutathione biosynthesis in Sedimentitalea arenosa

Class: Sulfur metabolism. Proteins placed by automatic annotation (unreviewed entries).

Sub-pathway: glutathione from L-cysteine and L-glutamate
Step 2 of 2: glutathione synthase (EC 6.3.2.3). Genes: gshB (JF290_06605, A0A8J7II77)
  gamma-L-glutamyl-L-cysteine + glycine + ATP = glutathione + ADP + phosphate + H(+) [RHEA:13557]
